Beta-ketoadipate pathway in Nocardioides terrae

Class: Aromatic compound metabolism. Proteins placed by automatic annotation (unreviewed entries).

Sub-pathway: 5-oxo-4,5-dihydro-2-furylacetate from catechol
Step 3 of 3: muconolactone Delta-isomerase (EC 5.3.3.4). Genes: SAMN04487968_104166 (A0A1I1H297)
  (S)-muconolactone = (4,5-dihydro-5-oxofuran-2-yl)-acetate [RHEA:12348]
